Organism: Solanum lycopersicum
Source: MapMan bin assignment (MapMan store resource 539)

Genes assigned to this bin (3):
- LOC101266300 (feruloyl CoA ortho-hydroxylase 1)
- Solyc10g032565
- Solyc10g044447

MapMan bin: Nutrient uptake > transition metal homeostasis > uptake systems > chelation-based strategy > iron-mobilizing coumarin biosynthesis > feruloyl-CoA 6-hydroxylase (F6H)
Identifier: 25.4.1.2.2.1
Parent bin: Nutrient uptake > transition metal homeostasis > uptake systems > chelation-based strategy > iron-mobilizing coumarin biosynthesis
